# Cell cycle organisation > cell cycle control > regulation > regulatory factor (FBL17)

Organism: Cardamine hirsuta
Source: MapMan bin assignment (PLAZA 5.0)

Genes assigned to this bin (1):
- CARHR164560

Identifier: 13.1.2.5
Parent bin: Cell cycle organisation > cell cycle control > regulation
